RNA processing > pre-mRNA splicing > U2-type-intron-specific major spliceosome
Punica granatum, MapMan bin assignment (PLAZA 5.0)

Identifier: 16.2.1
Parent bin: RNA processing > pre-mRNA splicing
Child terms with annotated genes: RNA processing > pre-mRNA splicing > U2-type-intron-specific major spliceosome > U1 small nuclear ribonucleoprotein particle (snRNP) (14); RNA processing > pre-mRNA splicing > U2-type-intron-specific major spliceosome > U2 small nuclear ribonucleoprotein particle (snRNP) (23); RNA processing > pre-mRNA splicing > U2-type-intron-specific major spliceosome > U4/U6 small nuclear ribonucleoprotein particle (snRNP) (5); RNA processing > pre-mRNA splicing > U2-type-intron-specific major spliceosome > U5 small nuclear ribonucleoprotein particle (snRNP) (5); RNA processing > pre-mRNA splicing > U2-type-intron-specific major spliceosome > U4/U6 U5 small nuclear ribonucleoprotein particle (snRNP) (4)

RNA processing > pre-mRNA splicing > U2-type-intron-specific major spliceosome > U1 small nuclear ribonucleoprotein particle (snRNP) (14):
- PGR083G2332
- PGR055G0004
- PGR042G2127
- PGR119G0338
- PGR031G1643
- PGR003G0013
- PGR031G0745
- PGR031G3281
- PGR142G1078
- PGR119G1284
- PGR102G2748
- PGR102G1472
- PGR044G2466
- PGR102G2017

RNA processing > pre-mRNA splicing > U2-type-intron-specific major spliceosome > U2 small nuclear ribonucleoprotein particle (snRNP) (23):
PGR119G0162 PGR044G1237 PGR102G0082 PGR031G0434 PGR084G0008 PGR142G1417 PGR142G3472 PGR044G2151 PGR119G1930 PGR031G2029 PGR142G3382 PGR119G0421 PGR042G0077 PGR102G3118 PGR044G2753 PGR083G1318 PGR031G0758 PGR044G2205 PGR119G0969 PGR042G0244 PGR042G0302 PGR142G4455 PGR142G0360

RNA processing > pre-mRNA splicing > U2-type-intron-specific major spliceosome > U4/U6 small nuclear ribonucleoprotein particle (snRNP) (5):
PGR004G0521 PGR083G1561 PGR119G1015 PGR142G0268 PGR142G2863

RNA processing > pre-mRNA splicing > U2-type-intron-specific major spliceosome > U5 small nuclear ribonucleoprotein particle (snRNP) (5):
PGR102G3099, PGR042G1263, PGR142G2878, PGR142G1700, PGR102G0588

RNA processing > pre-mRNA splicing > U2-type-intron-specific major spliceosome > U4/U6 U5 small nuclear ribonucleoprotein particle (snRNP) (4):
PGR031G1309, PGR042G2289, PGR102G0671, PGR142G0268
